MapMan bin: Cell wall organisation > cell wall proteins > expansin activities > beta-like-class expansin
Species: Brassica oleracea
Database: MapMan bin assignment (PLAZA 5.0)
Identifier: 21.4.2.4
Parent bin: Cell wall organisation > cell wall proteins > expansin activities

Genes assigned to this bin (2):
- BolC1t02495H
- BolC7t45358H
